# Clade-specific metabolism

Organism: Brassica rapa
Source: MapMan bin assignment (PLAZA 5.0)

Clade-specific metabolism > Brassicaceae (108):
- BraA01t03410Z
- BraA10t43779Z
- BraA01t00149Z
- BraA08t35098Z
- BraA10t43550Z
- BraA05t22134Z
- BraA09t36700Z
- BraA06t24591Z
- BraA09t39573Z
- BraA06t27588Z
- BraA07t30593Z
- BraA04t16563Z
- BraA03t12246Z
- BraA02t06957Z
- BraA03t11610Z
- BraA04t17880Z
- BraA06t23421Z
- BraA07t30594Z
- BraA03t12244Z
- BraA06t24399Z
- BraA09t35885Z
- BraA09t35886Z
- BraA07t32014Z
- BraA02t09063Z
- BraA02t06398Z
- BraA08t33148Z
- BraA02t07492Z
- BraA07t31543Z
- BraA03t10995Z
- BraA03t12106Z
- BraA09t39181Z
- BraA09t37474Z
- BraA02t08914Z
- BraA04t17879Z
- BraA08t33155Z
- BraA05t20311Z
- BraA09t37255Z
- BraA08t32281Z
- BraA08t32699Z
- BraA05t20667Z
- BraA01t00153Z
- BraA04t18008Z
- BraA07t30802Z
- BraA09t37340Z
- BraA07t27807Z
- BraA04t17882Z
- BraA05t19345Z
- BraA09t41061Z
- BraA06t25296Z
- BraA02t05362Z
- BraA02t05207Z
- BraA04t17891Z
- BraA02t05651Z
- BraA09t41753Z
- BraA07t30399Z
- BraA09t36999Z
- BraA03t15051Z
- BraA01t00708Z
- BraA02t04840Z
- BraA08t32795Z
- BraA03t10656Z
- BraA02t08882Z
- BraA01t00150Z
- BraA03t10996Z
- BraA02t05935Z
- BraA02t07337Z
- BraA08t33158Z
- BraA03t13775Z
- BraA05t20860Z
- BraA05t20900Z
- BraA10t45138Z
- BraA02t08880Z
- BraA03t10602Z
- BraA05t22131Z
- BraA05t22330Z
- BraA04t18644Z
- BraA08t34230Z
- BraA06t23274Z
- BraA05t20859Z
- BraA02t07340Z
- BraA03t13292Z
- BraA09t36904Z
- BraA09t35884Z
- BraA09t41060Z
- BraA03t15631Z
- BraA05t21834Z
- BraA07t31541Z
- BraA01t00085Z
- BraA01t00152Z
- BraA09t36702Z
- BraA02t08878Z
- BraA07t30928Z
- BraA03t11110Z
- BraA01t03844Z
- BraA02t07338Z
- BraA04t17962Z
- BraA04t16535Z
- BraA08t33880Z
- BraA05t19344Z
- BraA06t23299Z
- BraA08t34226Z
- BraA02t07494Z
- BraA09t37341Z
- BraA04t17878Z
- BraA04t17315Z
- BraA04t17883Z
- BraA01t02175Z
- BraA08t33879Z

Identifier: 30
Child terms with annotated genes: Clade-specific metabolism > Brassicaceae (108)
